Lipid metabolism > lipid degradation > fatty acid degradation > alpha-oxidation > alpha dioxygenase
Arabidopsis thaliana, MapMan bin assignment (Mercator4 X4, Ensembl Plants 39)

Identifier: 5.7.3.4.1
Parent bin: Lipid metabolism > lipid degradation > fatty acid degradation > alpha-oxidation

Genes assigned to this bin (1):
- ALPHA DOX2 (alpha dioxygenase)
